Organism: Cannabis sativa
Source: PlantRegMap
Method: promoter scan with the factor's binding motif, no further support

Genes with the motif in their promoter (628):
PK00010.1, PK00033.1, PK00055.4_2, PK00055.7_2, PK00106.4_2, PK00180.1_2, PK00180.1_3, PK00212.1, PK00238.2_3, PK00251.1, PK00260.1_16, PK00305.2, PK00305.2_2, PK00344.2_2, PK00348.1_3, PK00370.1, PK00370.1_2, PK00374.3_2, PK00505.1, PK00507.1_3, PK00507.2_3, PK00648.1, PK00692.1, PK00817.1, PK00864.1,
PK00898.1_3, PK00911.3, PK00911.3_2, PK00967.2_2, PK01012.1_3, PK01023.14_106, PK01023.14_145, PK01075.1, PK01114.1, PK01190.3, PK01190.4, PK01243.1_2, PK01253.2, PK01295.1_3, PK01320.5, PK01320.6, PK01337.1, PK01337.1_2, PK01347.1_5, PK01365.1_3, PK01413.4, PK01480.1_3, PK01480.1_4, PK01487.1_178, PK01487.1_526,
PK01549.2, PK01549.2_2, PK01604.1_3, PK01691.1, PK01844.1_7, PK01869.1_2, PK01954.1_2, PK01954.1_3, PK01954.1_4, PK01970.1_44, PK01970.3_14, PK01993.1_4, PK01993.2_2, PK02037.1_2, PK02037.5, PK02278.3, PK02315.1_3, PK02315.1_4, PK02407.1, PK02407.1_2, PK02477.1, PK02523.1, PK02523.1_2, PK02523.2, PK02535.3,
PK02611.1_11, PK02611.1_12, PK02611.1_3, PK02652.1, PK02652.1_2, PK02677.1_128, PK02677.2_160, PK02677.2_55, PK02691.7, PK02719.2, PK02719.2_2, PK02764.1, PK02778.1, PK02868.1_2, PK02868.1_3, PK02928.1, PK02928.1_2, PK02987.2_104, PK02987.2_91, PK02987.4_103, PK02987.4_120, PK02987.4_175, PK02987.4_191, PK03040.1, PK03194.1,
PK03195.1_2, PK03195.2_2, PK03310.1, PK03330.1, PK03330.1_2, PK03337.1, PK03372.1, PK03429.2_2, PK03429.2_3, PK03429.4_3, PK03429.4_4, PK03429.5_2, PK03429.5_3, PK03431.1_2, PK03517.1_2, PK03560.1, PK03575.1, PK03665.1_3, PK03734.1, PK03846.1_4, PK03846.2_2, PK03846.3, PK03846.3_2, PK03901.1_2, PK03920.1,
PK03983.1, PK04132.1, PK04213.1, PK04234.1, PK04275.1, PK04275.1_2, PK04473.2, PK04542.1, PK04546.1, PK04556.1, PK04565.1_4, PK04585.1_2, PK04625.1, PK04650.1, PK04655.1, PK04702.1_49, PK05130.1_2, PK05130.1_3, PK05142.1, PK05266.1, PK05266.2, PK05281.1_2, PK05281.1_4, PK05303.6, PK05380.1,
PK05433.1, PK05520.1_3, PK05535.1_3, PK05664.1_2, PK05694.1, PK05694.1_2, PK05709.2, PK05709.2_2, PK05728.2, PK05864.2_2, PK05866.1_2, PK05866.2_2, PK05867.1, PK05871.1_3, PK05939.1, PK05988.1, PK06262.1, PK06365.1, PK06365.2, PK06420.1, PK06445.1_4, PK06457.1_2, PK06499.2_2, PK06499.2_3, PK06770.1,
PK06770.2, PK06801.1, PK06801.2, PK06883.1_4, PK06883.1_5, PK06985.1_2, PK06985.2_2, PK06987.1, PK07129.2, PK07183.1, PK07194.1, PK07207.1, PK07207.1_2, PK07388.1_4, PK07407.2, PK07440.2, PK07440.2_2, PK07454.1, PK07454.2, PK07565.1_2, PK07600.1, PK07651.1, PK07666.1, PK07725.1_2, PK07867.4,
PK07883.1_2, PK08077.1_2, PK08207.4, PK08317.1, PK08321.1_2, PK08413.4, PK08592.1, PK08607.4, PK08623.1_2, PK08666.1_5, PK08666.1_6, PK08669.1_2, PK08786.1, PK08845.1, PK08913.1, PK09160.1_3, PK09305.1_3, PK09371.1, PK09371.1_2, PK09454.1, PK09454.1_2, PK09555.1, PK09581.1, PK09595.1_3, PK09615.1,
PK09615.1_2, PK09620.1, PK09620.1_2, PK09620.1_3, PK09642.1_2, PK09642.1_4, PK09653.1, PK09669.1_2, PK09716.2, PK09796.2, PK09815.1_2, PK09815.1_3, PK09861.1_12, PK09887.1, PK09901.1, PK09901.1_2, PK09918.1, PK09959.1, PK09959.1_2, PK10008.1, PK10040.1_4, PK10213.2, PK10239.1_4, PK10239.2_2, PK10242.1,
PK10242.2, PK10278.1, PK10351.1_2, PK10351.1_3, PK10470.1, PK10548.1, PK10548.1_2, PK10556.3, PK10617.1, PK10617.1_2, PK10662.2, PK10712.4_2, PK10728.1_2, PK10728.1_3, PK10755.1, PK10897.1, PK11130.2, PK11216.1_3, PK11216.1_5, PK11216.2, PK11216.2_2, PK11239.1, PK11303.1_2, PK11339.1, PK11339.1_2,
PK11404.1_2, PK11407.1, PK11407.1_2, PK11569.1, PK11588.1, PK11588.1_2, PK11613.1, PK11664.3, PK11664.3_2, PK11694.1, PK11721.1_4, PK11731.2_2, PK11765.1, PK11899.1, PK11902.1_8, PK11902.2_7, PK11937.1_4, PK11958.1, PK12003.1_2, PK12003.1_3, PK12148.1_3, PK12194.1_2, PK12207.1_2, PK12275.5, PK12279.1_2,
PK12305.1_2, PK12475.2, PK12475.2_2, PK12567.1_7, PK12625.1, PK12651.1_2, PK12769.2_2, PK12837.1, PK12932.3, PK12932.3_2, PK13030.1, PK13041.1_4, PK13102.1_6, PK13102.2_2, PK13162.1, PK13268.1_7, PK13280.12, PK13293.1, PK13350.1_5, PK13405.1_2, PK13405.1_3, PK13500.1, PK13532.1_2, PK13532.1_3, PK13653.2_3,
PK13653.2_4, PK13682.1_3, PK13709.2, PK13709.2_2, PK13746.1, PK13746.1_2, PK13753.1_2, PK13753.2_2, PK13753.2_3, PK13789.1, PK13800.1, PK13800.1_2, PK13875.1_2, PK14038.1, PK14038.3, PK14038.3_2, PK14069.1_3, PK14080.1, PK14112.1, PK14112.1_4, PK14203.1_2, PK14256.1, PK14256.1_2, PK14296.1, PK14303.1,
PK14389.1, PK14389.1_2, PK14451.1_2, PK14538.1_2, PK14546.1, PK14548.1_10, PK14548.1_11, PK14548.1_12, PK14548.1_13, PK14548.1_18, PK14548.1_20, PK14548.1_26, PK14548.1_28, PK14548.1_31, PK14548.1_33, PK14548.1_35, PK14548.1_36, PK14548.1_4, PK14548.1_41, PK14548.1_44, PK14548.1_46, PK14548.1_47, PK14548.1_48, PK14548.1_49, PK14548.1_50,
PK14548.1_6, PK14548.1_7, PK14548.1_9, PK14630.2, PK14630.2_2, PK14684.2, PK14684.4, PK14684.4_3, PK14779.1, PK14828.1, PK14869.1_2, PK14892.1, PK14892.1_2, PK14981.1_3, PK15046.1_3, PK15462.1, PK15657.1_2, PK15757.1_3, PK15811.2, PK15811.2_2, PK15986.1, PK15996.12, PK15996.2, PK16033.1, PK16033.2,
PK16033.3, PK16051.1_3, PK16106.1, PK16134.1, PK16196.1_2, PK16196.1_5, PK16299.1_122, PK16299.1_16, PK16299.1_188, PK16299.1_25, PK16299.1_286, PK16299.1_322, PK16299.1_343, PK16299.1_348, PK16299.1_369, PK16299.1_376, PK16299.1_40, PK16299.1_80, PK16299.1_81, PK16299.1_90, PK16341.1, PK16341.1_2, PK16351.1, PK16351.1_2, PK16379.1_3,
PK16527.1, PK16704.1, PK16720.1, PK16769.1, PK16769.1_2, PK16769.2, PK16769.2_2, PK16795.1, PK16897.4, PK17088.1, PK17185.2_2, PK17185.3_2, PK17241.2, PK17278.1, PK17278.1_2, PK17278.1_3, PK17369.2_2, PK17443.1, PK17443.2, PK17655.2, PK17754.1, PK17783.3, PK17825.1, PK17874.1_2, PK17874.2,
PK17880.1, PK17889.1_4, PK17967.1_2, PK18015.1, PK18018.5, PK18067.1_3, PK18075.1, PK18088.1, PK18109.1_4, PK18205.2, PK18205.2_2, PK18208.3, PK18224.1_2, PK18311.1_3, PK18359.1, PK18492.1_2, PK18787.1, PK18840.1, PK18873.1_3, PK18954.1_3, PK19073.2, PK19110.1, PK19151.1, PK19210.1, PK19240.1,
PK19240.1_2, PK19378.1, PK19401.1, PK19501.1_3, PK19604.1_2, PK19771.1, PK19813.1, PK19813.1_5, PK19813.3, PK19819.1, PK19825.1_3, PK19831.1, PK19911.1_4, PK19952.1_2, PK19952.2_2, PK19971.1, PK19971.1_2, PK20113.1, PK20154.1_3, PK20177.1_2, PK20177.1_3, PK20209.1_3, PK20268.1_2, PK20318.1, PK20318.1_2,
PK20363.1, PK20393.1, PK20427.1, PK20427.1_2, PK20546.1, PK20806.1, PK20893.1, PK20893.1_2, PK20893.1_3, PK20920.1, PK21065.1_2, PK21580.1_3, PK21656.1, PK21675.1_3, PK21750.1_2, PK21750.1_4, PK21793.1_2, PK21851.1, PK21894.1, PK21920.1_2, PK21984.1, PK22014.2_3, PK22276.1, PK22280.1, PK22423.1,
PK22423.1_2, PK22430.1_3, PK22430.1_5, PK22494.1, PK22494.1_2, PK22688.1_2, PK22696.1, PK22728.1, PK22825.1_3, PK22825.1_4, PK22825.2, PK23384.2, PK23440.1_2, PK23769.1, PK23995.1_2, PK23995.2, PK23995.2_2, PK24135.1, PK24240.1_3, PK24245.1_2, PK24336.1_3, PK24458.1, PK24458.1_2, PK24491.1, PK24590.1,
PK24825.1, PK24838.1_2, PK24839.1, PK24916.1, PK24916.1_2, PK25058.1_4, PK25073.1_2, PK25376.1, PK25376.1_2, PK25518.1, PK25637.1_2, PK25717.1_3, PK25751.1, PK25751.1_2, PK25785.1, PK25785.2, PK25804.2, PK25868.1, PK25901.1, PK25901.1_2, PK25906.1, PK25980.1_3, PK26021.1, PK26033.1_2, PK26044.2,
PK26117.1, PK26224.1, PK26373.1_4, PK26451.1, PK26460.1_2, PK26625.1, PK26647.1, PK26658.1, PK26672.1, PK26771.1, PK26878.1_2, PK26980.1_3, PK26987.1, PK26991.1, PK27307.1, PK27548.1, PK27615.1, PK27624.2, PK27678.1, PK27679.1_3, PK27686.1, PK27737.1, PK27833.1, PK27925.1_3, PK27964.1,
PK27969.1, PK27999.1, PK28015.1, PK28015.1_2, PK28015.1_3, PK28103.1, PK28418.1_25, PK28418.1_59, PK28448.1, PK28683.1_2, PK28686.1_2, PK28976.1, PK28976.1_2, PK29009.1, PK29009.1_2, PK29174.1, PK29271.1, PK29399.1, PK29399.1_2, PK29475.1, PK29475.1_2, PK29493.1, PK29567.1_4, PK29571.1, PK29620.1_2,
PK29811.1_2, PK29860.1_2, PK29864.1_3

Regulon: PK25661.1 targets
